Entner-Doudoroff pathway in Litoreibacter halocynthiae

Class: Carbohydrate metabolism. Proteins placed by automatic annotation (unreviewed entries).

Member: phosphogluconate dehydratase (EC 4.2.1.12). Genes: edd (BDE40_1210, A0A4R7LQW6)
  6-phospho-D-gluconate = 2-dehydro-3-deoxy-6-phospho-D-gluconate + H2O [RHEA:17277]
